Pathway: Fatty acid degradation - Hymenobacter nivis
KEGG pathway hnv00071
Organism: Hymenobacter nivis (Prokaryotes > Bacteria > Bacteroidota > Hymenobacter)
Genes are placed on KEGG's reference pathway by orthology. The organism may not use every step.
Only part of this genome's gene assignments is listed here.
Class: Metabolism > Lipid metabolism

## Reactions
- 3-Oxopalmitoyl-CoA <=> Tetradecanoyl-CoA + Acetyl-CoA. Tetradecanoyl-CoA + Acetyl-CoA <=> CoA + 3-Oxopalmitoyl-CoA (R03991, EC 2.3.1.16). Catalysed by acetyl-CoA acyltransferase: DDQ68_18360.
- 3-Oxotetradecanoyl-CoA <=> Lauroyl-CoA + Acetyl-CoA. Lauroyl-CoA + Acetyl-CoA <=> CoA + 3-Oxotetradecanoyl-CoA (R03858, EC 2.3.1.16). Catalysed by acetyl-CoA acyltransferase: DDQ68_18360.
- 3-Oxododecanoyl-CoA <=> Decanoyl-CoA + Acetyl-CoA. Decanoyl-CoA + Acetyl-CoA <=> CoA + 3-Oxododecanoyl-CoA (R04742, EC 2.3.1.16). Catalysed by acetyl-CoA acyltransferase: DDQ68_18360.
- 3-Oxodecanoyl-CoA <=> Octanoyl-CoA + Acetyl-CoA. Octanoyl-CoA + Acetyl-CoA <=> CoA + 3-Oxodecanoyl-CoA (R03778, EC 2.3.1.16). Catalysed by acetyl-CoA acyltransferase: DDQ68_18360.
- 3-Oxooctanoyl-CoA <=> Hexanoyl-CoA + Acetyl-CoA. Hexanoyl-CoA + Acetyl-CoA <=> CoA + 3-Oxooctanoyl-CoA (R04747, EC 2.3.1.16). Catalysed by acetyl-CoA acyltransferase: DDQ68_18360.
- 3-Oxohexanoyl-CoA <=> Butanoyl-CoA + Acetyl-CoA. Acetyl-CoA + Butanoyl-CoA <=> CoA + 3-Oxohexanoyl-CoA (R01177, EC 2.3.1.16, 2.3.1.9). Catalysed by acetyl-CoA C-acetyltransferase: DDQ68_02375; acetyl-CoA acyltransferase: DDQ68_18360.
- Acetoacetyl-CoA <=> Acetyl-CoA. 2 Acetyl-CoA <=> CoA + Acetoacetyl-CoA (R00238, EC 2.3.1.16, 2.3.1.9). Catalysed by acetyl-CoA C-acetyltransferase: DDQ68_02375; acetyl-CoA acyltransferase: DDQ68_18360.
- Hexadecanoic acid <=> Palmitoyl-CoA. ATP + Hexadecanoic acid + CoA <=> AMP + Palmitoyl-CoA + Diphosphate (R01280, EC 6.2.1.3). Catalysed by long-chain-fatty-acid---CoA ligase: DDQ68_00710, DDQ68_18345.
- Glutaryl-CoA => Crotonoyl-CoA. Glutaryl-CoA + FAD <=> FADH2 + Crotonoyl-CoA + CO2 (R02487, EC 1.3.8.6). Catalysed by glutaryl-CoA dehydrogenase: DDQ68_12055.
- Aldehyde <=> Fatty acid. Aldehyde + NAD+ + H2O <=> Fatty acid + NADH + H+ (R00631, EC 1.2.1.3). Catalysed by aldehyde dehydrogenase (NAD+): DDQ68_17815.

## Modules complete in this genome
- beta-Oxidation, acyl-CoA synthesis (M00086)
